Organism: Olea europaea
Source: MapMan bin assignment (PLAZA 5.0)

O-acetyltransferase (7):
Oeu002772.1, Oeu034557.1, Oeu037597.1, Oeu041430.1, Oeu044497.1, Oeu049350.2, Oeu057088.1

O-acetylserine sulfydrylase (4):
Oeu020077.1, Oeu058970.1, Oeu024467.1, Oeu011621.1

MapMan bin: Amino acid metabolism > biosynthesis > serine family > cysteine
Identifier: 4.1.4.2
Parent bin: Amino acid metabolism > biosynthesis > serine family
Child terms with annotated genes: Amino acid metabolism > biosynthesis > serine family > cysteine > serine O-acetyltransferase (SAT) (7); Amino acid metabolism > biosynthesis > serine family > cysteine > O-acetylserine sulfydrylase (OASS) (4)
